Steroid hormone biosynthesis in unclassified Clostridiales 5 (metagenomic species pangenome msp_0303)
Subsystem of Gut microbiome atlas model msp_0303, a genome-scale metabolic model of unclassified Clostridiales 5 (metagenomic species pangenome msp_0303). It holds 5 reactions.
The model file names no subsystems; reactions are grouped by the subsystem or pathway that their identifiers have in BiGG, VMH, KEGG or MetaCyc, so a group may be only a fragment of its pathway.

1. Estrone 3-sulfate sulfohydrolase, EC 3.1.6.1
   H2O + Estrone 3-sulfate -> Sulfate + H+ + Estrone  (cytosol)

2. Cortolone:NAD+ oxidoreductase, EC 1.1.1.53
   NADH + H+ + Urocortisone -> NAD + Cortolone  (cytosol)

3. Cortol:NAD+ oxidoreductase, EC 1.1.1.53
   NADH + H+ + Urocortisol -> NAD + Cortol  (cytosol)

4. 3alpha,20alpha,21-Trihydroxy-5beta-pregnane-11-one:NAD+, EC 1.1.1.53
   NADH + H+ + 5beta-Pregnane-3alpha,21-diol-11,20-dione -> NAD + 3alpha,20alpha,21-Trihydroxy-5beta-pregnane-11-one  (cytosol)

5. Pregnanediol:NAD+ oxidoreductase, EC 1.1.1.53
   NADH + H+ + 3alpha-Hydroxy-5beta-pregnane-20-one -> NAD + Diol  (cytosol)